Sulfur metabolism - Marinomonas rhizomae
KEGG pathway mrhi00920
Organism: Marinomonas rhizomae (Prokaryotes > Bacteria > other Gammaproteobacteria > Marinomonas)
Genes are placed on KEGG's reference pathway by orthology. The organism may not use every step.
Only part of this genome's gene assignments is listed here.
Class: Metabolism > Energy metabolism

## Cysteine biosynthesis, serine => cysteine (module M00021, complete in this genome)
1) L-Serine => O-Acetyl-L-serine. L-Serine + Acetyl-CoA <=> O-Acetyl-L-serine + CoA (R00586, EC 2.3.1.30). Catalysed by serine O-acetyltransferase: cysE (KDW99_15380).
2) O-Acetyl-L-serine + Hydrogen sulfide => L-Cysteine. O-Acetyl-L-serine + Hydrogen sulfide <=> L-Cysteine + Acetate (R00897, EC 2.5.1.47). Catalysed by cysteine synthase: cysK (KDW99_09085).

## Further reactions
* Sulfate <=> Adenylyl sulfate. ATP + Sulfate <=> Diphosphate + Adenylyl sulfate (R00529, EC 2.7.7.4). Catalysed by sulfate adenylyltransferase subunit 1: cysN (KDW99_09940); sulfate adenylyltransferase subunit 2: cysD (KDW99_09935).
* 3'-Phosphoadenylyl sulfate => Adenylyl sulfate. 3'-Phosphoadenylyl sulfate + H2O <=> Adenylyl sulfate + Orthophosphate (R00508, EC 3.1.3.7). Catalysed by 3'(2'), 5'-bisphosphate nucleotidase: cysQ (KDW99_00130).
* O-Succinyl-L-homoserine + Hydrogen sulfide => Succinate + L-Homocysteine. O-Succinyl-L-homoserine + Hydrogen sulfide <=> L-Homocysteine + Succinate (R01288, EC 2.5.1.-). Catalysed by O-succinylhomoserine sulfhydrylase: KDW99_11185.
* Thiosulfate => Sulfite. Thiosulfate + Cyanide ion <=> Sulfite + Thiocyanate (R01931, EC 2.8.1.1). Catalysed by thiosulfate sulfurtransferase: glpE (KDW99_16385).
* L-Homoserine => O-Succinyl-L-homoserine. Succinyl-CoA + L-Homoserine <=> CoA + O-Succinyl-L-homoserine (R01777, EC 2.3.1.46). Catalysed by homoserine O-acetyltransferase/O-succinyltransferase: KDW99_19700.

## Other genes on the map
* cysT (KDW99_02805): sulfate/thiosulfate transport system permease protein [K02046]
* cysW (KDW99_02800): sulfate/thiosulfate transport system permease protein [K02047]
* cysP (KDW99_02810): sulfate/thiosulfate transport system substrate-binding protein [K02048]

## Modules complete in this genome
* Cysteine biosynthesis, serine => cysteine (M00021)
* Dimethylsulfoniopropionate (DMSP) degradation, cleavage pathway, DMSP => acetyl-CoA (M00991)
